EMBL GEMs Streptomyces mobaraensis NBRC 13819 DSM 40847: Valine, leucine, and isoleucine metabolism
Organism: Streptomyces mobaraensis NBRC 13819 DSM 40847
20 reactions and 20 genes.
The model file names no subsystems; reactions are grouped by the subsystem or pathway that their identifiers have in BiGG, VMH, KEGG or MetaCyc, so a group may be only a fragment of its pathway.

1. 3-hydroxyisobutyryl-CoA hydrolase, EC 3.1.2.4
   H2O + (S)-3-Hydroxyisobutyryl-CoA -> Coenzyme A + H+ + 3-Hydroxy-2-methylpropanoate  (cytosol)

2. 3-hydroxyisobutyrate dehydrogenase, EC 1.1.1.35
   Nicotinamide adenine dinucleotide + 3-Hydroxy-2-methylpropanoate -> H+ + Nicotinamide adenine dinucleotide - reduced + (S)-Methylmalonate semialdehyde  (cytosol)
   Genes: WP_004939123.1

3. Acetolactate synthase, EC 2.2.1.6
   H+ + 2 Pyruvate -> (S)-2-Acetolactate + CO2  (cytosol)
   Genes: WP_004948465.1 and WP_004948471.1

4. Ketol-acid reductoisomerase (2,3-dihydroxy-3-methylbutanoate), EC 1.1.1.86
   (R)-2,3-Dihydroxy-3-methylbutanoate + Nicotinamide adenine dinucleotide phosphate <-> (S)-2-Acetolactate + H+ + Nicotinamide adenine dinucleotide phosphate - reduced  (cytosol)
   Genes: WP_004946348.1 or WP_004948463.1

5. Acyl CoA dehydrogenase  isobutyryl CoA, EC 1.3.99.2
   O2 + 2 Isobutyryl-CoA -> 2 H2O + 2 2-Methylprop-2-enoyl-CoA  (cytosol)
   Genes: WP_004951430.1 or WP_040892320.1

6. Dihydroxy-acid dehydratase (2,3-dihydroxy-3-methylbutanoate), EC 4.2.1.9
   (R)-2,3-Dihydroxy-3-methylbutanoate -> 3-Methyl-2-oxobutanoate + H2O  (cytosol)
   Genes: WP_004949585.1 or WP_004950971.1

7. 2-isopropylmalate synthase, EC 2.3.3.13
   3-Methyl-2-oxobutanoate + Acetyl-CoA + H2O -> 3-Carboxy-3-hydroxy-4-methylpentanoate + Coenzyme A + H+  (cytosol)
   Genes: WP_004942886.1 or WP_004954836.1 or WP_078587803.1

8. 2-isopropylmalate hydratase, EC 4.2.1.33
   2-Isopropylmaleate + H2O <-> 3-Carboxy-3-hydroxy-4-methylpentanoate  (cytosol)
   Genes: WP_004942832.1 and WP_004942833.1

9. Valine dehydrogenase, EC 1.4.1.23, 1.4.1.9
   H2O + Nicotinamide adenine dinucleotide + L-Valine <-> 3-Methyl-2-oxobutanoate + H+ + Nicotinamide adenine dinucleotide - reduced + Ammonium  (cytosol)
   Genes: WP_004947847.1

10. Valine transaminase, EC 2.6.1.6
   2-Oxoglutarate + L-Valine <-> 3-Methyl-2-oxobutanoate + L-Glutamate  (cytosol)
   Genes: WP_004942288.1 or WP_004942902.1

11. Isoleucine transaminase, EC 2.6.1.42
   2-Oxoglutarate + L-Isoleucine <-> (S)-3-Methyl-2-oxopentanoate + L-Glutamate  (cytosol)
   Genes: WP_004942288.1 or WP_004942902.1

12. Leucine transaminase, EC 2.6.1.67
   2-Oxoglutarate + L-Leucine <-> 4-Methyl-2-oxopentanoate + L-Glutamate  (cytosol)
   Genes: WP_004942288.1 or WP_004942902.1

13. L leucine dehydrogenase, EC 1.4.1.9
   H2O + L-Leucine + Nicotinamide adenine dinucleotide <-> 4-Methyl-2-oxopentanoate + H+ + Nicotinamide adenine dinucleotide - reduced + Ammonium  (cytosol)
   Genes: WP_004947847.1

14. 3-isopropylmalate dehydrogenase, EC 1.1.1.85
   3-Carboxy-2-hydroxy-4-methylpentanoate + Nicotinamide adenine dinucleotide -> 3-Carboxy-4-methyl-2-oxopentanoate + H+ + Nicotinamide adenine dinucleotide - reduced  (cytosol)
   Genes: WP_004941258.1 or WP_051072552.1

15. 2-Oxo-4-methyl-3-carboxypentanoate decarboxylation, EC 1.1.1.85
   3-Carboxy-4-methyl-2-oxopentanoate + H+ -> 4-Methyl-2-oxopentanoate + CO2  (cytosol)
   Genes: WP_004941258.1 (can also be spontaneous)

16. 3-isopropylmalate dehydratase, EC 4.2.1.33
   3-Carboxy-2-hydroxy-4-methylpentanoate <-> 2-Isopropylmaleate + H2O  (cytosol)
   Genes: WP_004942832.1 and WP_004942833.1

17. L-threonine deaminase, EC 4.3.1.19
   L-Threonine -> 2-Oxobutanoate + Ammonium  (cytosol)
   Genes: WP_078588133.1

18. 2-aceto-2-hydroxybutanoate synthase, EC 2.2.1.6
   2-Oxobutanoate + H+ + Pyruvate -> (S)-2-Aceto-2-hydroxybutanoate + CO2  (cytosol)

19. Ketol-acid reductoisomerase (2-Acetolactate), EC 1.1.1.86
   (S)-2-Aceto-2-hydroxybutanoate + H+ + Nicotinamide adenine dinucleotide phosphate - reduced <-> (R)-2,3-Dihydroxy-3-methylpentanoate + Nicotinamide adenine dinucleotide phosphate  (cytosol)
   Genes: WP_004946348.1 or WP_004948463.1

20. Dihydroxy-acid dehydratase (2,3-dihydroxy-3-methylpentanoate), EC 4.2.1.9
   (R)-2,3-Dihydroxy-3-methylpentanoate -> (S)-3-Methyl-2-oxopentanoate + H2O  (cytosol)
   Genes: WP_004949585.1 or WP_004950971.1

Genes: WP_004948465.1, WP_004948471.1, WP_004951430.1, WP_040892320.1, WP_004949585.1, WP_004950971.1, WP_004939123.1, WP_004942288.1, WP_004942902.1, WP_004941258.1, WP_051072552.1, WP_004942832.1, WP_004942833.1, WP_004942886.1, WP_004954836.1, WP_078587803.1, WP_004946348.1, WP_004948463.1, WP_004947847.1, WP_078588133.1